AGORA2 Photobacterium damselae subsp damselae CIP 102761: Butanoate metabolism
Organism: Photobacterium damselae subsp damselae CIP 102761
6 reactions and 8 genes.
Reactions are grouped by the subsystem they have in other AGORA2 strains.

reaction | equation | compartment | EC | gene rule | PMID
(S)-3-Hydroxybutanoyl-coa[c] 3-epimerase | (S)-3-hydroxybutanoyl-CoA(4-) <-> (R)-3-hydroxybutanoyl-CoA(4-) | cytoplasm | 5.1.2.3 | VDA_RS08775 or VDA_RS16620 or VDA_RS13140 | -
acetyl-CoA: 4-hydroxybutanoate CoA transferase | 4-Hydroxybutanoate + Acetyl-CoA <-> 4-Hydroxybutyryl-CoA + Acetate | cytoplasm | 2.8.3.- | VDA_RS16615 | -
acetolactate decarboxylase | (S)-2-Acetolactate + proton -> (R)-Acetoin + Carbon dioxide | cytoplasm | 4.1.1.5 | VDA_RS07495 | -
acyl-CoA dehydrogenase (butanoyl-CoA) | crotonoyl-CoA(4-) + proton + Nicotinamide adenine dinucleotide - reduced <-> Butanoyl-CoA + Nicotinamide adenine dinucleotide | cytoplasm | 1.3.8.1 | VDA_RS04175 or VDA_RS01540 | -
acyl-CoA dehydrogenase (hexanoyl-CoA) | proton + trans-Hex-2-enoyl-CoA + Nicotinamide adenine dinucleotide - reduced <-> Hexanoyl-CoA (n-C6:0CoA) + Nicotinamide adenine dinucleotide | cytoplasm | 1.3.8.1 | VDA_RS04175 or VDA_RS01540 | -
succinate-semialdehyde dehydrogenase (NADP), reversible | Water + Nicotinamide adenine dinucleotide phosphate + Succinic semialdehyde <-> 2 proton + Nicotinamide adenine dinucleotide phosphate - reduced + Succinate | cytoplasm | 1.2.1.16 | VDA_RS03685 | -